Translation factors in Dorea formicigenerans ATCC 27755

Genome GCF_025150245.1 (Clostridia); 11 of 21 orthologous groups present.

- TufA, Translation elongation factor EF-Tu, a GTPase (COG0050): NQ560_RS00740 (WP_005331928.1, 397 aa)
- Pth, Peptidyl-tRNA hydrolase (COG0193; EC 3.1.1.29): NQ560_RS06205 (WP_040015339.1, 194 aa)
- PrfA, Protein chain release factor RF1 (COG0216): NQ560_RS11230 (WP_029731587.1, 356 aa)
- Efp, Translation elongation factor P (EF-P)/translation initiation factor 5A (eIF-5A) (COG0231): NQ560_RS06055 (WP_005331647.1, 185 aa)
- Tsf, Translation elongation factor EF-Ts (COG0264): NQ560_RS05345 (WP_005335680.1, 311 aa)
- InfC, Translation initiation factor IF-3 (COG0290): NQ560_RS06850 (WP_005333055.1, 164 aa)
- FusA, Translation elongation factor EF-G, a GTPase (COG0480): NQ560_RS00735 (WP_005331926.1, 705 aa), NQ560_RS02220 (WP_005332210.1, 925 aa), NQ560_RS10430 (WP_005334099.1, 691 aa)
- InfB, Translation initiation factor IF-2, a GTPase (COG0532): NQ560_RS08655 (WP_005331047.1, 934 aa)
- PrfB, Protein chain release factor PrfB (COG1186): NQ560_RS09345 (WP_118359504.1, 374 aa)
- SelB, Selenocysteine-specific translation elongation factor SelB (COG3276): NQ560_RS01750 (WP_005332409.1, 637 aa)
- PrfC, Peptide chain release factor RF-3 (COG4108): NQ560_RS08515 (WP_005330235.1, 534 aa)
Not found in this genome: SUI1 (COG0023), InfA (COG0361), SUI2 (COG1093), GCD2 (COG1184), eRF1 (COG1503), GCD7 (COG1601), TIF6 (COG1976), EFB1 (COG2092), TEF1 (COG5256), GCD11 (COG5257)
